Path2Models BMID000000140258: Lysine degradation
Organism: Branchiostoma floridae
22 reactions and 38 genes.
The model assigns no subsystems; reactions are grouped by the KEGG pathway of their KEGG reaction, so a group may be only a fragment of its pathway. Arrows are two-way because the pipeline did not curate directions.

reaction | equation | compartment | EC | gene rule | PMID
(S)-3-Hydroxybutanoyl-CoA hydro-lyase | H2O + crotonoyl-CoA(4-) ⇌ (S)-3-hydroxybutanoyl-CoA(4-) | intracellular | 4.2.1.-, 4.2.1.116, 4.2.1.17, 4.2.1.55 | BRAFLDRAFT_115072 or BRAFLDRAFT_121149 or BRAFLDRAFT_220780 | -
(S)-3-Hydroxybutanoyl-CoA:NAD+ oxidoreductase | H(+) + NADH(2-) + acetoacetyl-CoA(4-) ⇌ (S)-3-hydroxybutanoyl-CoA(4-) + NAD(+) | intracellular | 1.1.1.157, 1.1.1.211, 1.1.1.35 | BRAFLDRAFT_220780 or BRAFLDRAFT_66113 | -
4-Trimethylammoniobutanal:NAD+ 1-oxidoreductase | H2O + NAD(+) + 4-trimethylammoniobutanal ⇌ 2 H(+) + NADH(2-) + 4-(trimethylammonio)butanoate | intracellular | 1.2.1.3, 1.2.1.47 | BRAFLDRAFT_127028 or BRAFLDRAFT_114917 or BRAFLDRAFT_230530 or BRAFLDRAFT_290854 | -
4-Trimethylammoniobutanoate,2-oxoglutarate:oxygen oxidoreductase (3-hydroxylating) | CO(2) + succinate(2-) + carnitine ⇌ 2-oxoglutarate + dioxygen + 4-(trimethylammonio)butanoate | intracellular | 1.14.11.1 | BRAFLDRAFT_212201 | -
L-2-aminoadipate:2-oxoglutarate aminotransferase | 2-oxoglutarate + L-2-aminoadipate ⇌ 2-oxoadipate(2-) + L-glutamate | intracellular | 2.6.1.39 | BRAFLDRAFT_63603 or BRAFLDRAFT_69573 | -
2-Oxoadipate:lipoamde 2-oxidoreductase(decarboxylating and acceptor-succinylating) | 2 H(+) + 2-oxoadipate(2-) + Enzyme N6-(lipoyl)lysine ⇌ CO(2) + [Dihydrolipoyllysine-residue succinyltransferase] S-glutaryldihydrolipoyllysine | intracellular | 1.2.4.2 | BRAFLDRAFT_130310 | -
N6,N6,N6-Trimethyl-L-lysine,2-oxoglutarate:oxygen oxidoreductase (3-hydroxylating) | CO(2) + succinate(2-) + 3-hydroxy-N(6),N(6),N(6)-trimethyl-L-lysine zwitterion ⇌ N(6),N(6),N(6)-trimethyl-L-lysine + 2-oxoglutarate + dioxygen | intracellular | 1.14.11.8 | BRAFLDRAFT_220013 | -
N6-(L-1,3-Dicarboxypropyl)-L-lysine:NADP+ oxidoreductase (L-lysine-forming) | H2O + L-saccharopine + NADP(+) ⇌ H(+) + 2-oxoglutarate + NADPH + L-lysinium(1+) | intracellular | 1.5.1.7, 1.5.1.8 | BRAFLDRAFT_126942 | -
N6-(L-1,3-Dicarboxypropyl)-L-lysine:NAD+ oxidoreductase (L-lysine-forming) | H2O + L-saccharopine + NAD(+) ⇌ H(+) + NADH(2-) + 2-oxoglutarate + L-lysinium(1+) | intracellular | 1.5.1.7 | BRAFLDRAFT_126942 | -
N6-(L-1,3-Dicarboxypropyl)-L-lysine:NAD+ oxidoreductase | H2O + L-saccharopine + NAD(+) ⇌ H(+) + NADH(2-) + allysine zwitterion + L-glutamate | intracellular | 1.5.1.9 | BRAFLDRAFT_126942 | -
L-2-Aminoadipate-6-semialdehyde:NAD+ 6-oxidoreductase | H2O + allysine zwitterion + NAD(+) ⇌ 2 H(+) + NADH(2-) + L-2-aminoadipate | intracellular | 1.2.1.-, 1.2.1.31 | BRAFLDRAFT_114917 | -
L-2-Aminoadipate-6-semialdehyde:NADP+ 6-oxidoreductase | H2O + allysine zwitterion + NADP(+) ⇌ 2 H(+) + L-2-aminoadipate + NADPH | intracellular | 1.2.1.31 | BRAFLDRAFT_114917 | -
Butanoyl-CoA:(acceptor) 2,3-oxidoreductase | H(+) + NADH(2-) + crotonoyl-CoA(4-) ⇌ butanoyl-CoA + NAD(+) | intracellular | 1.3.1.44, 1.3.8.1, 1.3.99.2 | BRAFLDRAFT_124791 or BRAFLDRAFT_213795 or BRAFLDRAFT_219230 or BRAFLDRAFT_278832 or BRAFLDRAFT_74917 or BRAFLDRAFT_98992 | -
N6-(L-1,3-Dicarboxypropyl)-L-lysine:NADP+ oxidoreductase | H2O + L-saccharopine + NADP(+) ⇌ H(+) + allysine zwitterion + NADPH + L-glutamate | intracellular | 1.5.1.10, 1.5.1.9 | BRAFLDRAFT_126942 | -
L-Pipecolate:oxygen 1,6-oxidoreductase | H(+) + hydrogen peroxide + L-1-piperideine-6-carboxylate ⇌ dioxygen + L-pipecolate | intracellular | 1.5.3.7 | BRAFLDRAFT_114735 | -
L-Pipecolate:(acceptor) 1,6-oxidoreductase | H(+) + FADH2 + L-1-piperideine-6-carboxylate ⇌ L-pipecolate + FAD | intracellular | 1.5.99.3 | BRAFLDRAFT_114735 | -
Glutaryl-CoA:(acceptor) 2,3-oxidoreductase (decarboxylating) | CO(2) + crotonoyl-CoA(4-) + a reduced electron-transfer flavoprotein ⇌ Electron-transferring flavoprotein + glutaryl-CoA(5-) | intracellular | 1.3.8.6, 1.3.99.7 | BRAFLDRAFT_281524 | -
Acetyl-CoA:acetyl-CoA C-acetyltransferase | CoA + acetoacetyl-CoA(4-) ⇌ 2 acetyl-CoA(4-) | intracellular | 2.3.1.16, 2.3.1.9 | BRAFLDRAFT_109688 or BRAFLDRAFT_268929 | -
UDPgalactose:procollagen-5-hydroxy-L-lysine D-galactosyltransferase | H(+) + UDP + procollagen 5-(D-galactosyloxy)-L-lysine ⇌ UDP-alpha-D-galactose + a [procollagen]-5-hydroxy-L-lysine | intracellular | 2.4.1.50 | BRAFLDRAFT_107673 | -
S-adenosyl-L-methionine:cytochrome-c-L-lysine N6-methyltransferase | S-adenosyl-L-homocysteine + Protein N6,N6,N6-trimethyl-L-lysine ⇌ S-adenosyl-L-methionine + protein N6,N6-dimethyl-L-lysine | intracellular | 2.1.1.43, 2.1.1.59, 2.1.1.60 | BRAFLDRAFT_120570 or BRAFLDRAFT_124382 or BRAFLDRAFT_125045 or BRAFLDRAFT_125138 or BRAFLDRAFT_125552 or BRAFLDRAFT_231117 or BRAFLDRAFT_235988 or BRAFLDRAFT_278042 or BRAFLDRAFT_278502 or BRAFLDRAFT_70261 or BRAFLDRAFT_76037 or BRAFLDRAFT_93807 or BRAFLDRAFT_99284 | -
S-adenosyl-L-methionine:cytochrome-c-L-lysine N6-methyltransferase | S-adenosyl-L-homocysteine + protein N6,N6-dimethyl-L-lysine ⇌ S-adenosyl-L-methionine + Protein N6-methyl-L-lysine | intracellular | 2.1.1.43, 2.1.1.59, 2.1.1.60 | BRAFLDRAFT_120570 or BRAFLDRAFT_124382 or BRAFLDRAFT_125045 or BRAFLDRAFT_125138 or BRAFLDRAFT_125552 or BRAFLDRAFT_231117 or BRAFLDRAFT_235988 or BRAFLDRAFT_278042 or BRAFLDRAFT_278502 or BRAFLDRAFT_70261 or BRAFLDRAFT_76037 or BRAFLDRAFT_93807 or BRAFLDRAFT_99284 | -
R03875 | H(+) + S-adenosyl-L-homocysteine + Protein N6-methyl-L-lysine ⇌ S-adenosyl-L-methionine + Protein lysine | intracellular | 2.1.1.43, 2.1.1.59, 2.1.1.60 | BRAFLDRAFT_120570 or BRAFLDRAFT_124382 or BRAFLDRAFT_125045 or BRAFLDRAFT_125138 or BRAFLDRAFT_125552 or BRAFLDRAFT_231117 or BRAFLDRAFT_235988 or BRAFLDRAFT_278042 or BRAFLDRAFT_278502 or BRAFLDRAFT_70261 or BRAFLDRAFT_76037 or BRAFLDRAFT_93807 or BRAFLDRAFT_99284 | -

Genes: BRAFLDRAFT_220780, BRAFLDRAFT_66113, BRAFLDRAFT_115072, BRAFLDRAFT_121149, BRAFLDRAFT_109688, BRAFLDRAFT_268929, BRAFLDRAFT_63603, BRAFLDRAFT_69573, BRAFLDRAFT_126942, BRAFLDRAFT_212201, BRAFLDRAFT_127028, BRAFLDRAFT_114917, BRAFLDRAFT_230530, BRAFLDRAFT_290854, BRAFLDRAFT_220013, BRAFLDRAFT_120570, BRAFLDRAFT_124382, BRAFLDRAFT_125045, BRAFLDRAFT_125138, BRAFLDRAFT_125552, BRAFLDRAFT_231117, BRAFLDRAFT_235988, BRAFLDRAFT_278042, BRAFLDRAFT_278502, BRAFLDRAFT_70261, BRAFLDRAFT_76037, BRAFLDRAFT_93807, BRAFLDRAFT_99284, BRAFLDRAFT_107673, BRAFLDRAFT_130310, BRAFLDRAFT_281524, BRAFLDRAFT_114735, BRAFLDRAFT_124791, BRAFLDRAFT_213795, BRAFLDRAFT_219230, BRAFLDRAFT_278832, BRAFLDRAFT_74917, BRAFLDRAFT_98992